fatty acid elongation -- saturated in Microchloropsis gaditana
Subsystem of 16bestgem Nannochloropsis gaditana, a genome-scale metabolic model of Microchloropsis gaditana. It holds 5 reactions and 20 genes.

1. (3R)-3-hydroxyacyl-[acyl-carrier protein] hydro-lyase (trans-2-enoyl-[acyl-carrier protein]-forming) (3-HYDROXYDECANOYL-ACP-DEHYDR-RXN)
   a (3R)-3-hydroxyacyl-[acyl-carrier protein] -> a trans-2-enoyl-[acyl-carrier protein] + H2O  (cytosol)
   Genes: Naga_100113g7

2. 2,3,4-saturated-fatty-acid-[acp] reductase (ENOYL-ACP-REDUCT-NADH-RXN)
   a trans-2-enoyl-[acyl-carrier protein] + NADH + H+ -> a 2,3,4-saturated fatty acyl-[acp] + NAD+  (cytosol)
   Genes: (Naga_100016g22) or (Naga_101525g2 and Naga_101053g1) or (Naga_100485g3) or (Naga_101053g1) or (Naga_100031g35) or (Naga_100238g1) or (Naga_100001g171)

3. 3-oxoacyl-[acyl-carrier protein] synthase (3-OXOACYL-ACP-SYNTH-RXN)
   a 2,3,4-saturated fatty acyl-[acp] + a malonyl-[acp] + H+ -> a 3-oxoacyl-[acp] + CO2 + a soluble [acyl-carrier protein]  (cytosol)
   Genes: (Naga_100004g8) or (Naga_100002g173) or (Naga_100093g2) or (Naga_101877g1) or (Naga_102202g1 and Naga_100124g1)

4. (3R)-3-Hydroxyacyl-[acyl-carrier-protein]:NADP+ oxidoreductase (3-OXOACYL-ACP-REDUCT-RXN)
   a 3-oxoacyl-[acp] + NADPH + H+ -> a (3R)-3-hydroxyacyl-[acyl-carrier protein] + NADP+  (cytosol)
   Genes: (Naga_100037g12) or (Naga_101243g1) or (Naga_101735g1) or (Naga_100966g2 and Naga_101243g1) or (Naga_100034g21) or (Naga_100966g2) or (Naga_102434g1)

5. 2,3,4-saturated fatty acyl-[acp] dehydrogenase (ENOYL-ACP-REDUCT-NADPH-RXN)
   NADPH + a trans-2-enoyl-[acyl-carrier protein] + H+ -> a 2,3,4-saturated fatty acyl-[acp] + NADP+  (cytosol)
   Genes: (Naga_101525g2 and Naga_101053g1) or (Naga_101053g1) or (Naga_100031g35)

Genes: Naga_100113g7, Naga_100037g12, Naga_101243g1, Naga_101735g1, Naga_100966g2, Naga_100034g21, Naga_102434g1, Naga_100004g8, Naga_100002g173, Naga_100093g2, Naga_101877g1, Naga_102202g1, Naga_100124g1, Naga_100016g22, Naga_101525g2, Naga_101053g1, Naga_100485g3, Naga_100031g35, Naga_100238g1, Naga_100001g171